Cysteine Metabolism in Clostridium amylolyticum DSM 21864
Subsystem of EMBL GEMs Clostridium amylolyticum DSM 21864, a genome-scale metabolic model of Clostridium amylolyticum DSM 21864. It holds 10 reactions and 11 genes.
The model file names no subsystems; reactions are grouped by the subsystem or pathway that their identifiers have in BiGG, VMH, KEGG or MetaCyc, so a group may be only a fragment of its pathway.

reaction | equation | compartment | EC | gene rule | PMID
AMPTASECG: Alanyl aminopeptidase (cys-gly) | Cys-Gly + H2O → L-Cysteine + Glycine | cytosol | 3.4.13.18 | WP_073003714.1 or WP_073003833.1 or WP_073004728.1 | -
CYSDSF: Cysteine desulfurase | L-Cysteine → L-Alanine + Sulfur | cytosol | - | WP_073004728.1 | -
SADT2: Sulfate adenyltransferase | ATP + GTP + H2O + Sulfate → Adenosine 5'-phosphosulfate + GDP + Phosphate + Diphosphate | cytosol | 2.7.7.4 | WP_073008961.1 | -
ADSK: Adenylyl-sulfate kinase | Adenosine 5'-phosphosulfate + ATP → ADP + H+ + 3'-Phosphoadenylyl sulfate | cytosol | 2.7.1.25 | WP_073009482.1 | -
PAPSR: Phosphoadenylyl-sulfate reductase (thioredoxin) | 3'-Phosphoadenylyl sulfate + Reduced thioredoxin → 2 H+ + Adenosine 3',5'-bisphosphate + Sulfite + Oxidized thioredoxin | cytosol | 1.8.4.8 | WP_073007029.1 | -
BPNT: 3',5'-bisphosphate nucleotidase | H2O + Adenosine 3',5'-bisphosphate → AMP + Phosphate | cytosol | 3.1.3.7 | WP_073004610.1 | -
PAPSR2: Phosphoadenylyl-sulfate reductase (glutaredoxin) | Glutaredoxin (reduced) + 3'-Phosphoadenylyl sulfate → Glutaredoxin (oxidized) + 2 H+ + Adenosine 3',5'-bisphosphate + Sulfite | cytosol | 1.8.4.8 | WP_083600035.1 | -
SERAT: Serine O-acetyltransferase | Acetyl-CoA + L-Serine ⇌ O-Acetyl-L-serine + CoA | cytosol | 2.3.1.30 | WP_073008540.1 | -
CYSS: Cysteine synthase | O-Acetyl-L-serine + Hydrogen sulfide → Acetate + L-Cysteine + H+ | cytosol | 2.5.1.65 | WP_073008543.1 | -
SLCYSS: O-acetyl-L-serine sulfhydrylase | O-Acetyl-L-serine + Thiosulfate → Acetate + S-Sulfo-L-cysteine | cytosol | 2.5.1.47 | WP_073004380.1 | -

Genes: WP_073009482.1, WP_073003714.1, WP_073003833.1, WP_073004728.1, WP_073004610.1, WP_073008543.1, WP_073007029.1, WP_083600035.1, WP_073008961.1, WP_073008540.1, WP_073004380.1